One subsystem of 16bestgem Desmarestia herbacea MALE, a genome-scale metabolic model of Desmarestia herbacea: 4 reactions and 11 genes.

1. 5-Methylthio-5-deoxy-D-ribose-1-phosphate ketol-isomerase
   S-methyl-5-thio-α-D-ribose 1-phosphate ⇌ S-methyl-5-thio-D-ribulose 1-phosphate  (cytosol)
   Genes: (D_herbacea_M_contig83_15252_1) or (D_herbacea_M_contig14_2352_1)

2. S-Methyl-5-thio-D-ribulose-1-phosphate hydro-lyase
   S-methyl-5-thio-D-ribulose 1-phosphate → 5-(methylsulfanyl)-2,3-dioxopentyl 1-phosphate + H2O  (cytosol)
   Genes: D_herbacea_M_contig12_1491_1

3. 1,2-dihydroxy-5-(methylthio)pent-1-en-3-one:oxygen oxidoreductase
   1,2-dihydroxy-5-(methylsulfanyl)pent-1-en-3-one + dioxygen → H+ + 4-(methylsulfanyl)-2-oxobutanoate + formate  (cytosol)
   Genes: (D_herbacea_M_contig121_1553_1) or (D_herbacea_M_contig12_1491_1) or (D_herbacea_M_contig22_5831_1 and D_herbacea_M_contig282_7694_1) or (D_herbacea_M_contig39_9923_1)

4. 2-Oxoglutaramate amidohydrolase
   2-oxoglutaramate + H2O → 2-oxoglutarate + ammonium  (cytosol)
   Genes: (D_herbacea_M_contig41_10423_1) or (D_herbacea_M_contig22_5870_1) or (D_herbacea_M_contig100_358_1) or (D_herbacea_M_contig2_5003_1)

Genes: D_herbacea_M_contig83_15252_1, D_herbacea_M_contig14_2352_1, D_herbacea_M_contig12_1491_1, D_herbacea_M_contig121_1553_1, D_herbacea_M_contig22_5831_1, D_herbacea_M_contig282_7694_1, D_herbacea_M_contig39_9923_1, D_herbacea_M_contig41_10423_1, D_herbacea_M_contig22_5870_1, D_herbacea_M_contig100_358_1, D_herbacea_M_contig2_5003_1

Subsystem: S-methyl-5-thio-alpha-D-ribose 1-phosphate degradation I